7,8-dihydroneopterin triphosphate biosynthesis in Amanita thiersii Skay4041

Class: Cofactor biosynthesis. Proteins placed by automatic annotation (unreviewed entries).

Other members. Genes: AMATHDRAFT_139512 (A0A2A9NXS6)
